One subsystem of Caloranaerobacter_azorensis_H53214_SEED_model (LuisSoares/MMinte), a genome-scale metabolic model of Caloranaerobacter azorensis H53214: 3 reactions and 4 genes.
The model file names no subsystems; reactions are grouped by the subsystem or pathway that their identifiers have in BiGG, VMH, KEGG or MetaCyc, so a group may be only a fragment of its pathway.

1. ammonium-hydroxide:NADP+ oxidoreductase, EC 1.6.6.-, 1.7.1.15, 1.7.1.4
   3 NADH + 5 H+ + Nitrite -> 2 H2O + 3 NAD + NH3  (cytosol_0)
   Genes: fig|1156417.3.peg.1846 or fig|1156417.3.peg.1847

2. ammonia NAD oxidoreductase, EC 1.7.1.10, 1.7.99.1
   H2O + NAD + NH3 <-> NADH + 2 H+ + Hydroxylamine  (cytosol_0)
   Genes: fig|1156417.3.peg.1246 or RefSeq.1156417.3.AZTB01000026.CDS.9821.11467.rev

3. Nitrite reductase NADPH, EC 1.7.1.4
   3 NADPH + 5 H+ + Nitrite -> 2 H2O + 3 NADP + NH3  (cytosol_0)
   Genes: fig|1156417.3.peg.1846 or fig|1156417.3.peg.1847

Genes: fig|1156417.3.peg.1846, fig|1156417.3.peg.1847, fig|1156417.3.peg.1246, RefSeq.1156417.3.AZTB01000026.CDS.9821.11467.rev

Subsystem: Nitrogen metabolism